Organism: Anthoceros agrestis
Source: MapMan bin assignment (PLAZA 5.0)

Genes assigned to this bin (1):
- AagrBONN_evm.TU.Sc2ySwM_228.1465

MapMan bin: Protein biosynthesis > ribosome biogenesis > rRNA biosynthesis > ITS2 rRNA removal > pre-rRNA cleavage factor (LAS1)
Identifier: 17.1.1.9.1
Parent bin: Protein biosynthesis > ribosome biogenesis > rRNA biosynthesis > ITS2 rRNA removal
